A KEGG organism pathway
Organism: Nocardia farcinica IFM 10152 (Prokaryotes > Bacteria > Actinomycetota > Nocardia)
Genes are placed on KEGG's reference pathway by orthology. The organism may not use every step.

Reaction sequence 1
Step 1: Acetyl-CoA => Malonyl-CoA. ATP + Acetyl-CoA + HCO3- <=> ADP + Orthophosphate + Malonyl-CoA (R00742, EC 6.4.1.2). Catalysed by acetyl-CoA/propionyl-CoA/long-chain acyl-CoA carboxylase, biotin carboxylase, biotin carboxyl carrier protein: NFA_9890; acetyl-CoA/propionyl-CoA carboxylase carboxyl transferase subunit: NFA_16180.
Step 2: Malonyl-CoA + Acyl-carrier protein => Malonyl-[acyl-carrier protein]. Malonyl-CoA + Acyl-carrier protein <=> CoA + Malonyl-[acyl-carrier protein] (R01626, EC 2.3.1.39, 2.3.1.-). Catalysed by [acyl-carrier-protein] S-malonyltransferase: fabD (NFA_16150); fatty acid synthase, bacteria type: NFA_12570.
Step 3: Long-chain acyl-CoA + Malonyl-[acyl-carrier protein] => Long-chain 3-oxoacyl-[acyl-carrier protein]. Long-chain acyl-CoA + Malonyl-[acyl-carrier protein] <=> Long-chain 3-oxoacyl-[acyl-carrier protein] + CoA + CO2 (R13257, EC 2.3.1.301). Catalysed by mycobacterial beta-ketoacyl-[acyl-carrier protein] synthase III: fabH2 (NFA_49790), fabH (NFA_52820), fabH3 (NFA_53970).
Step 4: From the product of step 2: Long-chain acyl-[acyl-carrier protein] + Malonyl-[acyl-carrier protein] => Long-chain 3-oxoacyl-[acyl-carrier protein]. Long-chain acyl-[acyl-carrier protein] + Malonyl-[acyl-carrier protein] <=> Long-chain 3-oxoacyl-[acyl-carrier protein] + CO2 + Acyl-carrier protein (R13258, EC 2.3.1.293). Catalysed by meromycolic acid 3-oxoacyl-[acyl-carrier protein] synthase I: kasA (NFA_16170).
Step 5: Long-chain 3-oxoacyl-[acyl-carrier protein] => Long-chain (3R)-3-hydroxyacyl-[acyl-carrier protein]. Long-chain (3R)-3-hydroxyacyl-[acyl-carrier protein] + NADP+ <=> Long-chain 3-oxoacyl-[acyl-carrier protein] + NADPH + H+ (R13259, EC 1.1.1.-). Catalysed by meromycolic acid 3-oxoacyl-[acyl-carrier protein] reductase: fabG (NFA_34770).
Step 6: Long-chain (3R)-3-hydroxyacyl-[acyl-carrier protein] => Long-chain trans-2-enoyl-[acyl-carrier protein]. Long-chain (3R)-3-hydroxyacyl-[acyl-carrier protein] <=> Long-chain trans-2-enoyl-[acyl-carrier protein] + H2O (R13260, EC 4.2.1.-). Catalysed by meromycolic acid (3R)-3-hydroxyacyl-[acyl-carrier protein] dehydratase HadAB: NFA_51180.
Step 7: Long-chain trans-2-enoyl-[acyl-carrier protein] => Long-chain acyl-[acyl-carrier protein]. Long-chain acyl-[acyl-carrier protein] + NAD+ <=> Long-chain trans-2-enoyl-[acyl-carrier protein] + NADH + H+ (R13261, EC 1.3.1.118). Catalysed by meromycolic acid enoyl-[acyl-carrier protein] reductase: inhA (NFA_34760).
Step 8: From the product of step 2: Very-long-chain acyl-[acyl-carrier protein] + Malonyl-[acyl-carrier protein] => Very-long-chain 3-oxoacyl-[acyl-carrier protein]. Very-long-chain acyl-[acyl-carrier protein] + Malonyl-[acyl-carrier protein] <=> Very-long-chain 3-oxoacyl-[acyl-carrier protein] + CO2 + Acyl-carrier protein (R13262, EC 2.3.1.293). Catalysed by meromycolic acid 3-oxoacyl-[acyl-carrier protein] synthase I: kasA.
Step 9: Very-long-chain 3-oxoacyl-[acyl-carrier protein] => Very-long-chain (3R)-3-hydroxyacyl-[acyl-carrier protein]. Very-long-chain (3R)-3-hydroxyacyl-[acyl-carrier protein] + NADP+ <=> Very-long-chain 3-oxoacyl-[acyl-carrier protein] + NADPH + H+ (R13263, EC 1.1.1.-). Catalysed by meromycolic acid 3-oxoacyl-[acyl-carrier protein] reductase: fabG.
Step 10: Very-long-chain (3R)-3-hydroxyacyl-[acyl-carrier protein] => Very-long-chain trans-2-enoyl-[acyl-carrier protein]. Very-long-chain (3R)-3-hydroxyacyl-[acyl-carrier protein] <=> Very-long-chain trans-2-enoyl-[acyl-carrier protein] + H2O (R13264, EC 4.2.1.-). Catalysed by meromycolic acid (3R)-3-hydroxyacyl-[acyl-carrier protein] dehydratase HadAB: NFA_51180.
Step 11: Very-long-chain trans-2-enoyl-[acyl-carrier protein] => Very-long-chain acyl-[acyl-carrier protein]. Very-long-chain acyl-[acyl-carrier protein] + NAD+ <=> Very-long-chain trans-2-enoyl-[acyl-carrier protein] + NADH + H+ (R13265, EC 1.3.1.118). Catalysed by meromycolic acid enoyl-[acyl-carrier protein] reductase: inhA.
Step 12: From the product of step 2: Ultra-long-chain mono-unsaturated acyl-[acyl-carrier protein] + Malonyl-[acyl-carrier protein] => Ultra-long-chain mono-unsaturated 3-oxo-fatty acyl-[acyl-carrier protein]. Ultra-long-chain mono-unsaturated acyl-[acyl-carrier protein] + Malonyl-[acyl-carrier protein] <=> Ultra-long-chain mono-unsaturated 3-oxo-fatty acyl-[acyl-carrier protein] + CO2 + Acyl-carrier protein (R13266, EC 2.3.1.293). Catalysed by meromycolic acid 3-oxoacyl-[acyl-carrier protein] synthase I: kasA.
Step 13: Ultra-long-chain mono-unsaturated 3-oxo-fatty acyl-[acyl-carrier protein] => Ultra-long-chain mono-unsaturated (3R)-3-hydroxyacyl-[acyl-carrier protein]. Ultra-long-chain mono-unsaturated (3R)-3-hydroxyacyl-[acyl-carrier protein] + NADP+ <=> Ultra-long-chain mono-unsaturated 3-oxo-fatty acyl-[acyl-carrier protein] + NADPH + H+ (R13267, EC 1.1.1.-). Catalysed by meromycolic acid 3-oxoacyl-[acyl-carrier protein] reductase: fabG.
Step 14: Ultra-long-chain mono-unsaturated (3R)-3-hydroxyacyl-[acyl-carrier protein] => Ultra-long-chain mono-unsaturated trans-2-enoyl-[acyl-carrier protein]. Ultra-long-chain mono-unsaturated (3R)-3-hydroxyacyl-[acyl-carrier protein] <=> Ultra-long-chain mono-unsaturated trans-2-enoyl-[acyl-carrier protein] + H2O (R13268, EC 4.2.1.-). Catalysed by meromycolic acid (3R)-3-hydroxyacyl-[acyl-carrier protein] dehydratase HadAB: NFA_51180.
Step 15: Ultra-long-chain mono-unsaturated trans-2-enoyl-[acyl-carrier protein] => Ultra-long-chain mono-unsaturated acyl-[acyl-carrier protein]. Ultra-long-chain mono-unsaturated acyl-[acyl-carrier protein] + NAD+ <=> Ultra-long-chain mono-unsaturated trans-2-enoyl-[acyl-carrier protein] + NADH + H+ (R13269, EC 1.3.1.118). Catalysed by meromycolic acid enoyl-[acyl-carrier protein] reductase: inhA.

Reaction sequence 2
Step 1: Very-long-chain acyl-CoA => Very-long-chain alpha-carboxyacyl-CoA. ATP + Very-long-chain acyl-CoA + HCO3- <=> ADP + Orthophosphate + Very-long-chain alpha-carboxyacyl-CoA (R13256, EC 6.4.1.-). Catalysed by acetyl-CoA/propionyl-CoA/long-chain acyl-CoA carboxylase, biotin carboxylase, biotin carboxyl carrier protein: NFA_9890; long-chain acyl-CoA carboxylase carboxyl transferase subunit: NFA_1900; propionyl-CoA/long-chain acyl-CoA carboxylase carboxyl transferase subunit: NFA_9940; acyl-CoA carboxylase epsilon subunit: NFA_9930.
Step 2: New starting compound: Meromycolic acid => Meromycoloyl-[acp Pks13]. ATP + Meromycolic acid + Acyl-carrier protein <=> AMP + Diphosphate + Meromycoloyl-[acp Pks13] (R13274, EC 6.2.1.-). Catalysed by fatty acyl-AMP ligase FadD32: NFA_1880.
Step 3: Meromycoloyl-[acp Pks13] + Very-long-chain alpha-carboxyacyl-CoA + alpha,alpha-Trehalose => Trehalose mycolic-beta-ketoester. Meromycoloyl-[acp] + Very-long-chain alpha-carboxyacyl-CoA + alpha,alpha-Trehalose <=> Trehalose mycolic-beta-ketoester + CoA + CO2 + Acyl-carrier protein (R13275). Catalysed by polyketide synthase 13: NFA_1890.
Step 4: Trehalose mycolic-beta-ketoester => Trehalose monomycolate. Trehalose monomycolate + NADP+ <=> Trehalose mycolic-beta-ketoester + NADPH + H+ (R13276). Catalysed by mycolic acid reductase: NFA_12890.
Step 5: Trehalose monomycolate => Trehalose dimycolate. 2 Trehalose monomycolate <=> alpha,alpha-Trehalose + Trehalose dimycolate (R13277, EC 2.3.1.122). Catalysed by diacylglycerol O-acyltransferase / trehalose O-mycolyltransferase / mycolyltransferase Ag85: fbpA (NFA_1810), fbpB (NFA_1820), fbpC (NFA_1830), NFA_23770, NFA_25110, NFA_30260, NFA_32420, NFA_38260, NFA_45560, NFA_7210.
Step 6: From the product of step 4: Trehalose monomycolate => mAGP. Trehalose monomycolate + AGP <=> alpha,alpha-Trehalose + mAGP (R13278, EC 2.3.1.-). Catalysed by diacylglycerol O-acyltransferase / trehalose O-mycolyltransferase / mycolyltransferase Ag85: fbpA, fbpB, fbpC, NFA_23770, NFA_25110, NFA_30260, NFA_32420, NFA_38260, NFA_45560, NFA_7210.
Step 7: From the product of step 4: Trehalose monomycolate + D-Glucose => Glucose monomycolate. Trehalose monomycolate + D-Glucose <=> alpha,alpha-Trehalose + Glucose monomycolate (R13280, EC 2.3.1.-). Catalysed by diacylglycerol O-acyltransferase / trehalose O-mycolyltransferase / mycolyltransferase Ag85: fbpA, fbpB, fbpC, NFA_23770, NFA_25110, NFA_30260, NFA_32420, NFA_38260, NFA_45560, NFA_7210.

Reaction sequence 3 (genes listed for only part of it)
Step 1: Acetyl-CoA => Malonyl-CoA. Reaction R00742 (NFA_9890, NFA_16180), as in step 1 of reaction sequence 1.
Step 2: Malonyl-CoA + Acyl-carrier protein => Malonyl-[acyl-carrier protein]. Reaction R01626 (fabD, NFA_12570), as in step 2 of reaction sequence 1.
Step 3: Long-chain acyl-CoA + Malonyl-[acyl-carrier protein] => Long-chain 3-oxoacyl-[acyl-carrier protein]. Reaction R13257 (fabH2, fabH, fabH3), as in step 3 of reaction sequence 1.
Step 4: From the product of step 2: Long-chain acyl-[acyl-carrier protein] + Malonyl-[acyl-carrier protein] => Long-chain 3-oxoacyl-[acyl-carrier protein]. Reaction R13258 (kasA), as in step 4 of reaction sequence 1.
Step 5: Long-chain 3-oxoacyl-[acyl-carrier protein] => Long-chain (3R)-3-hydroxyacyl-[acyl-carrier protein]. Reaction R13259 (fabG), as in step 5 of reaction sequence 1.
Step 6: Long-chain (3R)-3-hydroxyacyl-[acyl-carrier protein] => Long-chain trans-2-enoyl-[acyl-carrier protein]. Reaction R13260 (NFA_51180), as in step 6 of reaction sequence 1.
Step 7: Long-chain trans-2-enoyl-[acyl-carrier protein] => Long-chain acyl-[acyl-carrier protein]. Reaction R13261 (inhA), as in step 7 of reaction sequence 1.
Step 8: From the product of step 2: Very-long-chain acyl-[acyl-carrier protein] + Malonyl-[acyl-carrier protein] => Very-long-chain 3-oxoacyl-[acyl-carrier protein]. Reaction R13262 (kasA), as in step 8 of reaction sequence 1.
Step 9: Very-long-chain 3-oxoacyl-[acyl-carrier protein] => Very-long-chain (3R)-3-hydroxyacyl-[acyl-carrier protein]. Reaction R13263 (fabG), as in step 9 of reaction sequence 1.
Step 10: Very-long-chain (3R)-3-hydroxyacyl-[acyl-carrier protein] => Very-long-chain trans-2-enoyl-[acyl-carrier protein]. Reaction R13264 (NFA_51180), as in step 10 of reaction sequence 1.
Step 11: Very-long-chain trans-2-enoyl-[acyl-carrier protein] => Very-long-chain acyl-[acyl-carrier protein]. Reaction R13265 (inhA), as in step 11 of reaction sequence 1.
Step 12: From the product of step 2: Ultra-long-chain mono-unsaturated acyl-[acyl-carrier protein] + Malonyl-[acyl-carrier protein] => Ultra-long-chain mono-unsaturated 3-oxo-fatty acyl-[acyl-carrier protein]. Reaction R13266 (kasA), as in step 12 of reaction sequence 1.
Step 13: Ultra-long-chain mono-unsaturated 3-oxo-fatty acyl-[acyl-carrier protein] => Ultra-long-chain mono-unsaturated (3R)-3-hydroxyacyl-[acyl-carrier protein]. Reaction R13267 (fabG), as in step 13 of reaction sequence 1.
Step 14: Ultra-long-chain mono-unsaturated (3R)-3-hydroxyacyl-[acyl-carrier protein] => Ultra-long-chain mono-unsaturated trans-2-enoyl-[acyl-carrier protein]. Reaction R13268 (NFA_51180), as in step 14 of reaction sequence 1.
Step 15: Ultra-long-chain mono-unsaturated trans-2-enoyl-[acyl-carrier protein] => Ultra-long-chain mono-unsaturated acyl-[acyl-carrier protein]. Reaction R13269 (inhA), as in step 15 of reaction sequence 1.
Step 16: From the product of step 2: Ultra-long-chain di-unsaturated acyl-[acyl-carrier protein] + Malonyl-[acyl-carrier protein] => Ultra-long-chain di-unsaturated 3-oxo-fatty acyl-[acyl-carrier protein]. Reaction R13270. No gene is listed for this step.
Step 17: Ultra-long-chain di-unsaturated 3-oxo-fatty acyl-[acyl-carrier protein] => Ultra-long-chain di-unsaturated (3R)-3-hydroxyacyl-[acyl-carrier protein]. Ultra-long-chain di-unsaturated (3R)-3-hydroxyacyl-[acyl-carrier protein] + NADP+ <=> Ultra-long-chain di-unsaturated 3-oxo-fatty acyl-[acyl-carrier protein] + NADPH + H+ (R13271, EC 1.1.1.-). Catalysed by meromycolic acid 3-oxoacyl-[acyl-carrier protein] reductase: fabG.
Step 18: Ultra-long-chain di-unsaturated (3R)-3-hydroxyacyl-[acyl-carrier protein] => Ultra-long-chain di-unsaturated trans-2-enoyl-[acyl-carrier protein]. Reaction R13272. No gene is listed for this step.
Step 19: Ultra-long-chain di-unsaturated trans-2-enoyl-[acyl-carrier protein] => Ultra-long-chain di-unsaturated acyl-[acyl-carrier protein]. Ultra-long-chain di-unsaturated acyl-[acyl-carrier protein] + NAD+ <=> Ultra-long-chain di-unsaturated trans-2-enoyl-[acyl-carrier protein] + NADH + H+ (R13273, EC 1.3.1.118). Catalysed by meromycolic acid enoyl-[acyl-carrier protein] reductase: inhA.

Further reactions
* Apo-[acyl-carrier protein] => Acyl-carrier protein. CoA + Apo-[acyl-carrier protein] <=> Adenosine 3',5'-bisphosphate + Acyl-carrier protein (R01625, EC 2.7.8.7). Catalysed by holo-[acyl-carrier protein] synthase: acpS (NFA_12580); enterobactin synthetase component D / holo-[acyl-carrier protein] synthase: NFA_40540.

Other genes on the map
* /: holo-[acyl-carrier protein] synthase [EC:6.3.2.14 2.7.8.7]
* acpM (NFA_16160): putative acyl carrier protein [K02078]
* NFA_48120: putative fatty acid desaturase [K03921; EC 1.14.19.2, 1.14.19.11, 1.14.19.26]
* NFA_6080: putative fatty acid desaturase [K03921; EC 1.14.19.2, 1.14.19.11, 1.14.19.26]

This pathway is Mycolic acid biosynthesis - Nocardia farcinica IFM 10152.
KEGG pathway nfa00074
Class: Metabolism > Lipid metabolism

Modules complete in this genome
* Mycolic acid biosynthesis, meromycolic acid + alpha-carboxyacyl-CoA + trehalose => TMM => TDM/mAGP/GMM (M00887)
* Meromycolic acid biosynthesis, initiation and elongation FAS II (KasA) (M00885)
